MapMan bin: Protein translocation > nucleus > nuclear pore complex (NPC) > nuclear basket
Species: Beta vulgaris subsp. vulgaris
Database: MapMan bin assignment (MapMan store resource 534)
Identifier: 23.5.1.5
Parent bin: Protein translocation > nucleus > nuclear pore complex (NPC)
Child terms with annotated genes: Protein translocation > nucleus > nuclear pore complex (NPC) > nuclear basket > nucleoporin (NUP50) (1); Protein translocation > nucleus > nuclear pore complex (NPC) > nuclear basket > nucleoporin (NUA) (1); Protein translocation > nucleus > nuclear pore complex (NPC) > nuclear basket > nucleoporin (NUP1/NUP136) (1)

Protein translocation > nucleus > nuclear pore complex (NPC) > nuclear basket > nucleoporin (NUP50) (1):
- bv9_220460_qxeh

Protein translocation > nucleus > nuclear pore complex (NPC) > nuclear basket > nucleoporin (NUA) (1):
bv8_201670_oaqg

Protein translocation > nucleus > nuclear pore complex (NPC) > nuclear basket > nucleoporin (NUP1/NUP136) (1):
bv8_189180_fing
